Organism: Haladaptatus paucihalophilus DX253. Proteins placed by automatic annotation (unreviewed entries).

Member: GTP 3',8-cyclase (EC 4.1.99.22). Genes: moaA (SAMN05444342_0530, E7QSF2)
  GTP + AH2 + S-adenosyl-L-methionine = (8S)-3',8-cyclo-7,8-dihydroguanosine 5'-triphosphate + 5'-deoxyadenosine + L-methionine + A + H(+) [RHEA:49576]
Member: cyclic pyranopterin monophosphate synthase (EC 4.6.1.17). Genes: moaC (SAMN05444342_4436, E7QPU1)
  (8S)-3',8-cyclo-7,8-dihydroguanosine 5'-triphosphate = cyclic pyranopterin phosphate + diphosphate [RHEA:49580]
Other members. Genes: SAMN05444342_1558 (E7QQV5), SAMN05444342_1559 (E7QQV6)

Pathway: molybdopterin biosynthesis (cofactor biosynthesis) in Haladaptatus paucihalophilus DX253.
